One subsystem of Path2Models BMID000000141470, a genome-scale metabolic model of Gibberella zeae (strain PH-1 / ATCC MYA-4620 / FGSC 9075 / NRRL 31084): 4 reactions and 8 genes.
The model assigns no subsystems; reactions are grouped by the KEGG pathway of their KEGG reaction, so a group may be only a fragment of its pathway. Arrows are two-way because the pipeline did not curate directions.

- 2-oxoglutarate + L-phenylalanine <-> keto-phenylpyruvate + L-glutamate in the intracellular. L-Phenylalanine:2-oxoglutarate aminotransferase (EC 2.6.1.1, 2.6.1.24, 2.6.1.42, 2.6.1.5, 2.6.1.57, 2.6.1.58, 2.6.1.60, 2.6.1.7, 2.6.1.9), encoded by FG01285_1 or FG09647_1 or FG09739_1 or FG10746_1.
- pyruvate + L-phenylalanine <-> keto-phenylpyruvate + L-alanine zwitterion in the intracellular. L-phenylalanine:pyruvate aminotransferase (EC 2.6.1.58), encoded by FG01285_1 or FG09647_1 or FG09739_1 or FG10746_1.
- H(+) + NH4(+) + 1-methylpyrrolinium + hydrogen peroxide <-> H(+) + N-methylputrescinium(2+) + dioxygen in the intracellular. primary-amine oxidase (EC 1.4.3.21, 1.4.3.6), encoded by FG02271_1 or FG02279_1 or FG03278_1 or FG10677_1.
- H(+) + H2O + dioxygen + cadaverine <-> H(+) + NH4(+) + hydrogen peroxide + 5-aminopentanal in the intracellular. primary-amine oxidase (EC 1.4.3.21), encoded by FG02271_1 or FG02279_1 or FG03278_1 or FG10677_1.

Genes: FG01285_1, FG09647_1, FG09739_1, FG10746_1, FG02271_1, FG02279_1, FG03278_1, FG10677_1

Subsystem: Tropane, piperidine and pyridine alkaloid biosynthesis